Thiamine diphosphate biosynthesis in Ruminiclostridium hungatei

Class: Cofactor biosynthesis. Proteins placed by automatic annotation (unreviewed entries).

Sub-pathway: 4-methyl-5-(2-phosphoethyl)-thiazole from 5-(2-hydroxyethyl)-4-methylthiazole
Step 1 of 1: hydroxyethylthiazole kinase (EC 2.7.1.50). Genes: thiM (CLHUN_19490, A0A1V4SJV4)
  5-(2-hydroxyethyl)-4-methylthiazole + ATP = 4-methyl-5-(2-phosphooxyethyl)-thiazole + ADP + H(+) [RHEA:24212]

Sub-pathway: thiamine phosphate from 4-amino-2-methyl-5-diphosphomethylpyrimidine and 4-methyl-5-(2-phosphoethyl)-thiazole
Step 1 of 1: thiamine phosphate synthase (EC 2.5.1.3). Genes: thiE (CLHUN_19500, A0A1V4SLP2)
  2-[(2R,5Z)-2-carboxy-4-methylthiazol-5(2H)-ylidene]ethyl phosphate + 4-amino-2-methyl-5-(diphosphooxymethyl)pyrimidine + 2 H(+) = thiamine phosphate + CO2 + diphosphate [RHEA:47844]
  2-(2-carboxy-4-methylthiazol-5-yl)ethyl phosphate + 4-amino-2-methyl-5-(diphosphooxymethyl)pyrimidine + 2 H(+) = thiamine phosphate + CO2 + diphosphate [RHEA:47848]
  4-methyl-5-(2-phosphooxyethyl)-thiazole + 4-amino-2-methyl-5-(diphosphooxymethyl)pyrimidine + H(+) = thiamine phosphate + diphosphate [RHEA:22328]

Not placed at a step:
Member: tRNA uracil 4-sulfurtransferase (EC 2.8.1.4). Genes: thiI (CLHUN_24450, A0A1V4SJW4)
  [ThiI sulfur-carrier protein]-S-sulfanyl-L-cysteine + a uridine in tRNA + 2 reduced [2Fe-2S]-[ferredoxin] + ATP + H(+) = [ThiI sulfur-carrier protein]-L-cysteine + a 4-thiouridine in tRNA + 2 oxidized [2Fe-2S]-[ferredoxin] + AMP + diphosphate [RHEA:24176]
  [ThiS sulfur-carrier protein]-C-terminal Gly-Gly-AMP + S-sulfanyl-L-cysteinyl-[cysteine desulfurase] + AH2 = [ThiS sulfur-carrier protein]-C-terminal-Gly-aminoethanethioate + L-cysteinyl-[cysteine desulfurase] + A + AMP + 2 H(+) [RHEA:43340]
Member: phosphomethylpyrimidine synthase (EC 4.1.99.17). Genes: thiC (CLHUN_19480, A0A1V4SJR6)
  5-amino-1-(5-phospho-beta-D-ribosyl)imidazole + S-adenosyl-L-methionine = 4-amino-2-methyl-5-(phosphooxymethyl)pyrimidine + CO + 5'-deoxyadenosine + formate + L-methionine + 3 H(+) [RHEA:24840]
Member: thiazole synthase (EC 2.8.1.10). Genes: thiG (CLHUN_14830, A0A1V4SKV8)
  [ThiS sulfur-carrier protein]-C-terminal-Gly-aminoethanethioate + 2-iminoacetate + 1-deoxy-D-xylulose 5-phosphate = [ThiS sulfur-carrier protein]-C-terminal Gly-Gly + 2-[(2R,5Z)-2-carboxy-4-methylthiazol-5(2H)-ylidene]ethyl phosphate + 2 H2O + H(+) [RHEA:26297]
